Pathway: Porphyrin metabolism - Isoptericola variabilis
KEGG pathway iva00860
Organism: Isoptericola variabilis (Prokaryotes > Bacteria > Actinomycetota > Isoptericola)
Derived from the reference map by orthology, which does not show that the pathway is active here.
Class: Metabolism > Metabolism of cofactors and vitamins

[Heme biosynthesis, bacteria, glutamyl-tRNA => coproporphyrin III => heme (module M00926, complete in this genome)]
1) L-Glutamyl-tRNA(Glu) => (S)-4-Amino-5-oxopentanoate. L-Glutamyl-tRNA(Glu) + NADPH + H+ <=> (S)-4-Amino-5-oxopentanoate + tRNA(Glu) + NADP+ (R04109, EC 1.2.1.70). Catalysed by glutamyl-tRNA reductase: Isova_2857.
2) (S)-4-Amino-5-oxopentanoate => 5-Aminolevulinate. 5-Aminolevulinate <=> (S)-4-Amino-5-oxopentanoate (R02272, EC 5.4.3.8). Catalysed by glutamate-1-semialdehyde 2,1-aminomutase: Isova_2863.
3) 5-Aminolevulinate => Porphobilinogen. 2 5-Aminolevulinate <=> Porphobilinogen + 2 H2O (R00036, EC 4.2.1.24). Catalysed by porphobilinogen synthase: Isova_2862.
4) Porphobilinogen => Hydroxymethylbilane. 4 Porphobilinogen + H2O <=> Hydroxymethylbilane + 4 Ammonia (R00084, EC 2.5.1.61). Catalysed by hydroxymethylbilane synthase: Isova_2860.
5) Hydroxymethylbilane => Uroporphyrinogen III. Hydroxymethylbilane <=> Uroporphyrinogen III + H2O (R03165, EC 4.2.1.75). Catalysed by uroporphyrinogen-III synthase: Isova_2224, Isova_2861.
6) Uroporphyrinogen III => Coproporphyrinogen III. Uroporphyrinogen III <=> Coproporphyrinogen III + 4 CO2 (R03197, EC 4.1.1.37). Catalysed by uroporphyrinogen decarboxylase: Isova_2858.
7) Coproporphyrinogen III => Coproporphyrin III. Coproporphyrinogen III + 3 Oxygen <=> Coproporphyrin III + 3 Hydrogen peroxide (R04178, EC 1.3.3.15). Catalysed by protoporphyrinogen/coproporphyrinogen III oxidase: Isova_2859.
8) Coproporphyrin III => Fe-coproporphyrin III. Fe-coproporphyrin III + 2 H+ <=> Coproporphyrin III + Fe2+ (R11329, EC 4.99.1.9). Catalysed by protoporphyrin/coproporphyrin ferrochelatase: Isova_2453.
9) Fe-coproporphyrin III => Heme. Fe-coproporphyrin III + 2 Hydrogen peroxide <=> Heme + 2 CO2 + 4 H2O (R11522, EC 1.3.98.5). Catalysed by hydrogen peroxide-dependent heme synthase: Isova_2452.

[Siroheme biosynthesis, glutamyl-tRNA => siroheme (module M00846, complete in this genome)]
1) L-Glutamyl-tRNA(Glu) => (S)-4-Amino-5-oxopentanoate. Reaction R04109 (Isova_2857), as in step 1 of module M00926.
2) (S)-4-Amino-5-oxopentanoate => 5-Aminolevulinate. Reaction R02272 (Isova_2863), as in step 2 of module M00926.
3) 5-Aminolevulinate => Porphobilinogen. Reaction R00036 (Isova_2862), as in step 3 of module M00926.
4) Porphobilinogen => Hydroxymethylbilane. Reaction R00084 (Isova_2860), as in step 4 of module M00926.
5) Hydroxymethylbilane => Uroporphyrinogen III. Reaction R03165 (Isova_2224, Isova_2861), as in step 5 of module M00926.
6) Uroporphyrinogen III => Precorrin 2. 2 S-Adenosyl-L-methionine + Uroporphyrinogen III <=> 2 S-Adenosyl-L-homocysteine + Precorrin 2 (R03194, EC 2.1.1.107). Catalysed by uroporphyrin-III C-methyltransferase / precorrin-2 dehydrogenase / sirohydrochlorin ferrochelatase: Isova_0749; uroporphyrin-III C-methyltransferase: Isova_2225.
7) Precorrin 2 => Sirohydrochlorin. Precorrin 2 + NAD+ <=> Sirohydrochlorin + NADH + H+ (R03947, EC 1.3.1.76). Catalysed by uroporphyrin-III C-methyltransferase / precorrin-2 dehydrogenase / sirohydrochlorin ferrochelatase: Isova_0749.
8) Sirohydrochlorin => Siroheme. Siroheme + 2 H+ <=> Fe2+ + Sirohydrochlorin (R02864, EC 4.99.1.4). Catalysed by uroporphyrin-III C-methyltransferase / precorrin-2 dehydrogenase / sirohydrochlorin ferrochelatase: Isova_0749.

[Heme biosynthesis, plants and bacteria, glutamate => heme (module M00121, partly present)]
1) L-Glutamate => L-Glutamyl-tRNA(Glu). tRNA(Glu) + L-Glutamate + ATP <=> L-Glutamyl-tRNA(Glu) + Diphosphate + AMP (R05578, EC 6.1.1.17). Catalysed by glutamyl-tRNA synthetase: Isova_2143.
2) L-Glutamyl-tRNA(Glu) => (S)-4-Amino-5-oxopentanoate. Reaction R04109 (Isova_2857), as in step 1 of module M00926.
3) (S)-4-Amino-5-oxopentanoate => 5-Aminolevulinate. Reaction R02272 (Isova_2863), as in step 2 of module M00926.
4) 5-Aminolevulinate => Porphobilinogen. Reaction R00036 (Isova_2862), as in step 3 of module M00926.
5) Porphobilinogen => Hydroxymethylbilane. Reaction R00084 (Isova_2860), as in step 4 of module M00926.
6) Hydroxymethylbilane => Uroporphyrinogen III. Reaction R03165 (Isova_2224, Isova_2861), as in step 5 of module M00926.
7) Uroporphyrinogen III => Coproporphyrinogen III. Reaction R03197 (Isova_2858), as in step 6 of module M00926.
8) Coproporphyrinogen III => Protoporphyrinogen IX. Reaction R03220 or R06895. No gene is listed for this step.
9) Protoporphyrinogen IX => Protoporphyrin. Protoporphyrinogen IX + 3 Oxygen <=> Protoporphyrin + 3 Hydrogen peroxide (R03222, EC 1.3.3.4). Catalysed by protoporphyrinogen/coproporphyrinogen III oxidase: Isova_2859.
10) Protoporphyrin => Heme. Protoporphyrin + Fe2+ <=> Heme + 2 H+ (R00310, EC 4.98.1.1). Catalysed by protoporphyrin/coproporphyrin ferrochelatase: Isova_2453.

[Further reactions]
- N1-(5-Phospho-alpha-D-ribosyl)-5,6-dimethylbenzimidazole => alpha-Ribazole. N1-(5-Phospho-alpha-D-ribosyl)-5,6-dimethylbenzimidazole + H2O <=> alpha-Ribazole + Orthophosphate (R04594, EC 3.1.3.73). Catalysed by ribonuclease H / adenosylcobalamin/alpha-ribazole phosphatase: Isova_1879.
- Uroporphyrinogen I => Coproporphyrinogen I. Uroporphyrinogen I <=> Coproporphyrinogen I + 4 CO2 (R04972, EC 4.1.1.37). Catalysed by uroporphyrinogen decarboxylase: Isova_2858.
- Fe2+ => Fe3+. Oxygen + 4 Fe2+ + 4 H+ <=> 4 Fe3+ + 2 H2O (R00078, EC 1.16.3.1). Catalysed by bacterioferritin B: Isova_0462.
- Biliverdin => Bilirubin. Bilirubin + Oxidised coenzyme F420-(gamma-Glu)n <=> Biliverdin + Reduced coenzyme F420-(gamma-Glu)n (R12481, EC 1.3.98.-). Catalysed by F420H(2)-dependent biliverdin reductase: Isova_1305.
- Heme => Heme O. Heme + H2O + trans,trans-Farnesyl diphosphate <=> Heme O + Diphosphate (R07411, EC 2.5.1.141). Catalysed by heme o synthase: Isova_1497.
- Heme O => Heme A. Heme O + H2O + 2 Acceptor <=> Heme A + 2 Reduced acceptor (R07412, EC 1.17.99.9). Catalysed by heme a synthase: Isova_1363.

[Modules complete in this genome]
- Siroheme biosynthesis, glutamyl-tRNA => siroheme (M00846)
- Heme biosynthesis, bacteria, glutamyl-tRNA => coproporphyrin III => heme (M00926)
